Fructose and mannose metabolism - Manihot esculenta (cassava)
KEGG pathway mesc00051
Organism: Manihot esculenta (cassava) (Eukaryotes > Plants > Eudicots > Spurge family)
The steps and any description are KEGG's general ones. This genome's genes are matched to them by orthology.
Class: Metabolism > Carbohydrate metabolism

GDP-Man biosynthesis, Man => GDP-Man (module M01015, complete in this genome)
1. D-Mannose => D-Mannose 6-phosphate. ATP + D-Mannose <=> ADP + D-Mannose 6-phosphate (R01326, EC 2.7.1.1). Catalysed by hexokinase: 110612918, 110630781, 110618243, 110603877, 110606019, 110610583.
2. D-Mannose 6-phosphate <=> D-Mannose 1-phosphate (R01818, EC 5.4.2.8). Catalysed by phosphomannomutase: 110619427, 110614556.
3. D-Mannose 1-phosphate => GDP-mannose. GTP + D-Mannose 1-phosphate <=> Diphosphate + GDP-mannose (R00885, EC 2.7.7.13). Catalysed by mannose-1-phosphate guanylyltransferase: 110602065, 110631414, 110624923, 110618320, 110619478.

GDP-L-Fuc biosynthesis, GDP-Man => GDP-L-Fuc (module M01016, complete in this genome)
1. GDP-mannose => GDP-4-dehydro-6-deoxy-D-mannose. GDP-mannose <=> GDP-4-dehydro-6-deoxy-D-mannose + H2O (R00888, EC 4.2.1.47). Catalysed by GDPmannose 4,6-dehydratase: 110609213, 110601810.
2. GDP-4-dehydro-6-deoxy-D-mannose => GDP-L-fucose. GDP-L-fucose + NADP+ <=> GDP-4-dehydro-6-deoxy-D-mannose + NADPH + H+ (R05692, EC 1.1.1.271). Catalysed by GDP-L-fucose synthase: 110614180.

Further reactions
* D-Fructose 6-phosphate <=> D-Mannose 6-phosphate. D-Mannose 6-phosphate <=> D-Fructose 6-phosphate (R00772, EC 5.3.1.8). Catalysed by mannose-6-phosphate isomerase: 110609069, 110618621.
* D-Fructose => D-Fructose 6-phosphate. ATP + D-Fructose <=> ADP + D-Fructose 6-phosphate (R00760, EC 2.7.1.1, 2.7.1.4). Catalysed by hexokinase: 110612918, 110630781, 110618243, 110603877, 110606019, 110610583; fructokinase: 110599718, 110613770, 110615934, 110604436, 110602749, 110627154, 110616528.
* D-Fructose 6-phosphate => D-Fructose 1,6-bisphosphate. ATP + D-Fructose 6-phosphate <=> ADP + D-Fructose 1,6-bisphosphate (R00756, EC 2.7.1.11). Catalysed by 6-phosphofructokinase 1: 110626452, 110603179, 110627731, 110623235, 110610601, 110622561, 110603821, 110630167, 110631218.
* D-Fructose 1,6-bisphosphate => D-Fructose 6-phosphate. D-Fructose 1,6-bisphosphate + H2O <=> D-Fructose 6-phosphate + Orthophosphate (R00762, EC 3.1.3.11). Catalysed by fructose-1,6-bisphosphatase I: 110620092, 110622951, 110625135, 110605835, 110610164.
* D-Fructose 6-phosphate <=> D-Fructose 1,6-bisphosphate. Diphosphate + D-Fructose 6-phosphate <=> Orthophosphate + D-Fructose 1,6-bisphosphate (R00764, EC 2.7.1.90). Catalysed by diphosphate-dependent phosphofructokinase: 110603914, 110615629, 110605071, 110606944.
* D-Fructose 1,6-bisphosphate <=> D-Glyceraldehyde 3-phosphate. D-Fructose 1,6-bisphosphate <=> Glycerone phosphate + D-Glyceraldehyde 3-phosphate (R01068, EC 4.1.2.13). Catalysed by fructose-bisphosphate aldolase, class I: 110612823, 110600040, 110619424, 110609031, 110617465, 110625863, 110613616, 110621095, 110615250.
* D-Glyceraldehyde 3-phosphate <=> Glycerone phosphate (R01015, EC 5.3.1.1). Catalysed by triosephosphate isomerase (TIM): 110624571, 110625766, 110614085, 110619669, 110609277.
* beta-D-Fructose 2,6-bisphosphate => D-Fructose 6-phosphate. beta-D-Fructose 2,6-bisphosphate + H2O <=> D-Fructose 6-phosphate + Orthophosphate (R00763, EC 3.1.3.46). Catalysed by 6-phosphofructo-2-kinase / fructose-2,6-biphosphatase 3: 110605756.
* D-Fructose 1-phosphate <=> Glycerone phosphate + D-Glyceraldehyde (R02568, EC 4.1.2.13). Catalysed by fructose-bisphosphate aldolase, class I: 110612823, 110600040, 110619424, 110609031, 110617465, 110625863, 110613616, 110621095, 110615250.
* beta-D-Fructose 2,6-bisphosphate => beta-D-Fructose 6-phosphate. beta-D-Fructose 2,6-bisphosphate + H2O <=> beta-D-Fructose 6-phosphate + Orthophosphate (R02731, EC 3.1.3.46). Catalysed by 6-phosphofructo-2-kinase / fructose-2,6-biphosphatase 3: 110605756.
* 1,4-beta-D-Mannan => D-Mannose. 1,4-beta-D-Mannan + (n-1) H2O <=> n D-Mannose (R01332, EC 3.2.1.78). Catalysed by mannan endo-1,4-beta-mannosidase: 110619024, 110614980, 110607203, 110620003, 110606807, 110630143.
* ADP-mannose => D-Mannose 1-phosphate. ADP-mannose + H2O <=> AMP + D-Mannose 1-phosphate (R02677, EC 3.6.1.21). Catalysed by ADP-sugar diphosphatase: 110617220.
* D-Sorbitol <=> D-Fructose. D-Sorbitol + NAD+ <=> D-Fructose + NADH + H+ (R00875, EC 1.1.1.14). Catalysed by L-iditol 2-dehydrogenase: 110618254, 110618293.
* alpha-D-Glucose <=> D-Fructose (R00878, EC 5.3.1.5). Catalysed by xylose isomerase: 110618247, 110609320.

Modules complete in this genome
* Ascorbate biosynthesis, plants, fructose-6P => ascorbate (M00114)
* GDP-L-Fuc biosynthesis, GDP-Man => GDP-L-Fuc (M01016)
* GDP-Man biosynthesis, Man => GDP-Man (M01015)
* GDP-Man biosynthesis, Fru-6P => GDP-Man (M01000)
